MapMan bin: Protein biosynthesis > ribosome biogenesis > large ribosomal subunit (LSU) > LSU proteome > component RPL15
Species: Aegilops tauschii
Database: MapMan bin assignment (PLAZA 5.0)
Identifier: 17.1.2.1.16
Parent bin: Protein biosynthesis > ribosome biogenesis > large ribosomal subunit (LSU) > LSU proteome

Genes assigned to this bin (2):
- AET5Gv20397300
- AET2Gv20523900
